Organism: Helianthus annuus
Source: MapMan bin assignment (PLAZA 5.0)

Component (3):
HanXRQChr07g0193381, HanXRQChr09g0275211, HanXRQChr14g0440281

Component (1):
HanXRQChr04g0118961

MapMan bin: RNA processing > RNA modification > tRNA methylation > TRM8-TRM82 tRNA guanosine-methyltransferase complex
Identifier: 16.5.7.3
Parent bin: RNA processing > RNA modification > tRNA methylation
Child terms with annotated genes: RNA processing > RNA modification > tRNA methylation > TRM8-TRM82 tRNA guanosine-methyltransferase complex > component TRM8 (3); RNA processing > RNA modification > tRNA methylation > TRM8-TRM82 tRNA guanosine-methyltransferase complex > component TRM82 (1)
